Tricarboxylic acid cycle in Parambassis ranga

Class: Carbohydrate metabolism. Proteins placed by automatic annotation (unreviewed entries).

Sub-pathway: isocitrate from oxaloacetate
Step 1 of 2: citrate synthase (unknown stereospecificity) (EC 2.3.3.16); citrate (Si)-synthase (EC 2.3.3.1). Genes: cs (A0A6P7ICI3)
  oxaloacetate + acetyl-CoA + H2O = citrate + CoA + H(+) [RHEA:16845]
Step 2 of 2: aconitate hydratase (EC 4.2.1.3). Genes: LOC114440155 (A0A6P7IJ79), aco2 (A0A6P7IMA8)
  citrate = D-threo-isocitrate [RHEA:10336]

Sub-pathway: succinate from succinyl-CoA (ligase route)
Step 1 of 1: succinate--CoA ligase (ADP-forming) (EC 6.2.1.5); succinate--CoA ligase (GDP-forming) (EC 6.2.1.4). Genes: suclg1 (A0A6P7J5R4)
  succinate + ATP + CoA = succinyl-CoA + ADP + phosphate [RHEA:17661]
  GTP + succinate + CoA = succinyl-CoA + GDP + phosphate [RHEA:22120]
Step 1 of 1: succinate--CoA ligase (GDP-forming) (EC 6.2.1.4). Genes: suclg2 (A0A6P7IGU6)
  GTP + succinate + CoA = succinyl-CoA + GDP + phosphate [RHEA:22120]

Sub-pathway: fumarate from succinate (eukaryal route)
Step 1 of 1: succinate dehydrogenase (EC 1.3.5.1). Genes: LOC114438738 (A0A6P7IRE2)
  a quinone + succinate = fumarate + a quinol [RHEA:40523]
  (R)-malate + a quinone = enol-oxaloacetate + a quinol [RHEA:79827]
  (S)-malate + a quinone = enol-oxaloacetate + a quinol [RHEA:79831]
Step 1 of 1: succinate dehydrogenase (EC 1.3.5.1). Genes: sdha (A0A6P7JYD5)
  a quinone + succinate = fumarate + a quinol [RHEA:40523]
  (R)-malate + a quinone = enol-oxaloacetate + a quinol [RHEA:79827]
  (S)-malate + a quinone = enol-oxaloacetate + a quinol [RHEA:79831]
  a ubiquinone + succinate = a ubiquinol + fumarate [RHEA:13713]
Step 1 of 1: succinate dehydrogenase (EC 1.3.5.1). Genes: sdhb (A0A6P7I9I2)
  a quinone + succinate = fumarate + a quinol [RHEA:40523]
  (S)-malate + a quinone = enol-oxaloacetate + a quinol [RHEA:79831]
  (R)-malate + a quinone = enol-oxaloacetate + a quinol [RHEA:79827]

Sub-pathway: (S)-malate from fumarate
Step 1 of 1: fumarate hydratase (EC 4.2.1.2). Genes: fh (A0A6P7I6P6)
  (S)-malate = fumarate + H2O [RHEA:12460]

Not placed at a step:
Other members. Genes: LOC114426892 (A0A6P7H5H2)
